Folate transport and metabolism - Clinocottus analis (woolly sculpin)
KEGG pathway cana04981
Organism: Clinocottus analis (woolly sculpin) (Eukaryotes > Animals > Fishes > other Teleostei)
The steps and any description are KEGG's general ones. This genome's genes are matched to them by orthology.
Class: Organismal Systems > Digestive system

Genes
- dhfr (137779045): dihydrofolate reductase [K00287; EC 1.5.1.3]
- zgc:153031 (137804252): dihydrofolate reductase [K00287; EC 1.5.1.3]
- 137787371: methylenetetrahydrofolate dehydrogenase (NADP+) / methenyltetrahydrofolate cyclohydrolase / formyltetrahydrofolate synthetase [K00288; EC 1.5.1.5, 3.5.4.9, 6.3.4.3]
- bhmt (137784199): betaine--homocysteine S-methyltransferase 1 [K00544; EC 2.1.1.5]
- 137805078: betaine-homocysteine S-methyltransferase [K00544; EC 2.1.1.5]
- 137805080: betaine-homocysteine S-methyltransferase [K00544; EC 2.1.1.5]
- 137805226: betaine-homocysteine S-methyltransferase [K00544; EC 2.1.1.5]
- 137805389: betaine-homocysteine S-methyltransferase [K00544; EC 2.1.1.5]
- zgc:172121 (137795452): homocysteine S-methyltransferase [K00547; EC 2.1.1.10]
- mtr (137789813): methionine synthase [K00548; EC 2.1.1.13]
- tyms (137788921): thymidylate synthase [K00560; EC 2.1.1.45]
- shmt1 (137786377): glycine hydroxymethyltransferase [K00600; EC 2.1.2.1]
- shmt2 (137796747): glycine hydroxymethyltransferase [K00600; EC 2.1.2.1]
- 137800854: glycine hydroxymethyltransferase [K00600; EC 2.1.2.1]
- fpgs (137784181): folylpolyglutamate synthase [K01930; EC 6.3.2.17]
- mthfs (137782458): 5-formyltetrahydrofolate cyclo-ligase [K01934; EC 6.3.3.2]
- 137781008: ATP-binding cassette, subfamily C (CFTR/MRP), member 1 [K05665; EC 7.6.2.3]
- abcc6a (137792920): ATP-binding cassette, subfamily C (CFTR/MRP), member 1 [K05665; EC 7.6.2.3]
- abcc1 (137799049): ATP-binding cassette, subfamily C (CFTR/MRP), member 1 [K05665; EC 7.6.2.3]
- abcc2 (137779799): ATP-binding cassette, subfamily C (CFTR/MRP), member 2 [K05666]
- abcc3 (137790039): ATP-binding cassette, subfamily C (CFTR/MRP), member 3 [K05667]
- wu:fb13g09 (137795104): ATP-binding cassette, subfamily C (CFTR/MRP), member 5 [K05668]
- abcg2a (137792235): ATP-binding cassette, subfamily G (WHITE), member 2 [K05681]
- abcg2d (137793101): ATP-binding cassette, subfamily G (WHITE), member 2 [K05681]
- abcg2b (137793109): ATP-binding cassette, subfamily G (WHITE), member 2 [K05681]
- slc22a6l (137802825): MFS transporter, OCT family, solute carrier family 22 (organic anion transporter), member 6 [K08203]
- folr (137790870): folate receptor [K13649]
- slco2b1 (137787719): solute carrier organic anion transporter family, member 2B [K14352]
- slc19a1 (137793834): solute carrier family 19 (folate transporter), member 1 [K14609]
- slc46a1 (137790213): MFS transporter, PCFT/HCP family, solute carrier family 46 (folate transporter), member 1 [K14613]
- mthfr (137800094): methylenetetrahydrofolate reductase (NADPH) [K25004; EC 1.5.1.53]
